Lipid IV(A) biosynthesis in Marchantia polymorpha subsp. ruderalis

Class: Glycolipid biosynthesis. Proteins placed by automatic annotation (unreviewed entries).

Sub-pathway: lipid IV(A) from (3R)-3-hydroxytetradecanoyl-[acyl-carrier-protein] and UDP-N-acetyl-alpha-D-glucosamine
Step 2 of 6: UDP-3-O-acyl-N-acetylglucosamine deacetylase (EC 3.5.1.108). Genes: AXG93_2175s1470 (A0A176W760)
  a UDP-3-O-[(3R)-3-hydroxyacyl]-N-acetyl-alpha-D-glucosamine + H2O = a UDP-3-O-[(3R)-3-hydroxyacyl]-alpha-D-glucosamine + acetate [RHEA:67816]

Not placed at a step:
Other members. Genes: AXG93_1200s1500 (A0A176WJF9)
